A KEGG organism pathway
Organism: Corallococcus coralloides (Prokaryotes > Bacteria > Myxococcota > Corallococcus)
Genes are placed on KEGG's reference pathway by orthology. The organism may not use every step.

## Reactions
* Trinitrotoluene => 4-Hydroxylamino-2,6-dinitrotoluene. Trinitrotoluene + 2 NADPH + 2 H+ <=> 4-Hydroxylamino-2,6-dinitrotoluene + 2 NADP+ + H2O (R08014, EC 1.-.-.-). Catalysed by N-ethylmaleimide reductase: nemA (COCOR_00340).
* Trinitrotoluene => 4-Hydroxylamino-2,6-dinitrotoluene. Trinitrotoluene + 2 NADH + 2 H+ <=> 4-Hydroxylamino-2,6-dinitrotoluene + 2 NAD+ + H2O (R08017, EC 1.-.-.-). Catalysed by N-ethylmaleimide reductase: nemA.
* Trinitrotoluene => 2-Hydroxylamino-4,6-dinitrotoluene. Trinitrotoluene + 2 NADH + 2 H+ <=> 2-Hydroxylamino-4,6-dinitrotoluene + 2 NAD+ + H2O (R08042, EC 1.-.-.-). Catalysed by N-ethylmaleimide reductase: nemA.

Name of this pathway: Nitrotoluene degradation - Corallococcus coralloides
KEGG pathway ccx00633
Class: Metabolism > Xenobiotics biodegradation and metabolism
